A KEGG organism pathway
Organism: Aggregatibacter aphrophilus W10433 (Prokaryotes > Bacteria > other Gammaproteobacteria > Aggregatibacter)
Genes are placed on KEGG's reference pathway by orthology. The organism may not use every step.

Reaction sequence 1:
Step 1: Phosphatidate => CDP-diacylglycerol. CTP + Phosphatidate <=> Diphosphate + CDP-diacylglycerol (R01799, EC 2.7.7.41). Catalysed by phosphatidate cytidylyltransferase: ADJ80_00410, ADJ80_00470.
Step 2: CDP-diacylglycerol => Phosphatidylserine. CDP-diacylglycerol + L-Serine <=> CMP + Phosphatidylserine (R01800, EC 2.7.8.8). Catalysed by CDP-diacylglycerol---serine O-phosphatidyltransferase: pssA (ADJ80_01335).
Step 3: Phosphatidylserine => Phosphatidylethanolamine. Phosphatidylserine <=> Phosphatidylethanolamine + CO2 (R02055, EC 4.1.1.65). Catalysed by phosphatidylserine decarboxylase: ADJ80_00265.

Further reactions:
1,2-Diacyl-sn-glycerol => Phosphatidate. ATP + 1,2-Diacyl-sn-glycerol <=> ADP + Phosphatidate (R02240, EC 2.7.1.107). Catalysed by diacylglycerol kinase (ATP): ADJ80_01005.
sn-Glycero-3-phosphocholine => sn-Glycerol 3-phosphate + Choline. sn-Glycero-3-phosphocholine + H2O <=> Choline + sn-Glycerol 3-phosphate (R01030, EC 3.1.4.46). Catalysed by glycerophosphoryl diester phosphodiesterase: ADJ80_04195.
sn-Glycerol 3-phosphate <=> Glycerone phosphate. sn-Glycerol 3-phosphate + NAD+ <=> Glycerone phosphate + NADH + H+ (R00842, EC 1.1.1.94). Catalysed by glycerol-3-phosphate dehydrogenase (NAD(P)+): ADJ80_02545.
1-Acyl-sn-glycerol 3-phosphate => Phosphatidate. Phosphatidate + CoA <=> 1-Acyl-sn-glycerol 3-phosphate + Acyl-CoA (R02241, EC 2.3.1.51). Catalysed by 1-acyl-sn-glycerol-3-phosphate acyltransferase: ADJ80_05130.
sn-Glycerol 3-phosphate <=> Glycerone phosphate. sn-Glycerol 3-phosphate + NADP+ <=> Glycerone phosphate + NADPH + H+ (R00844, EC 1.1.1.94). Catalysed by glycerol-3-phosphate dehydrogenase (NAD(P)+): ADJ80_02545.
sn-Glycerol 3-phosphate <=> Glycerone phosphate. sn-Glycerol 3-phosphate + FAD <=> Glycerone phosphate + FADH2 (R00848, EC 1.1.5.3). Catalysed by glycerol-3-phosphate dehydrogenase: ADJ80_07790.
sn-Glycerol 3-phosphate => 1-Acyl-sn-glycerol 3-phosphate. sn-Glycerol 3-phosphate + Acyl-CoA <=> 1-Acyl-sn-glycerol 3-phosphate + CoA (R00851, EC 2.3.1.15). Catalysed by glycerol-3-phosphate O-acyltransferase: ADJ80_00585.
sn-Glycerol 3-phosphate => 1-Acyl-sn-glycerol 3-phosphate. Acyl phosphate + sn-Glycerol 3-phosphate <=> 1-Acyl-sn-glycerol 3-phosphate + Orthophosphate (R12241, EC 2.3.1.275). Catalysed by acyl phosphate:glycerol-3-phosphate acyltransferase: ADJ80_04455.
sn-Glycero-3-phosphoethanolamine => Ethanolamine + sn-Glycerol 3-phosphate. sn-Glycero-3-phosphoethanolamine + H2O <=> Ethanolamine + sn-Glycerol 3-phosphate (R01470, EC 3.1.4.46). Catalysed by glycerophosphoryl diester phosphodiesterase: ADJ80_04195.
2-Acyl-sn-glycero-3-phosphoethanolamine => Phosphatidylethanolamine. Acyl-[acyl-carrier protein] + 2-Acyl-sn-glycero-3-phosphoethanolamine <=> Acyl-carrier protein + Phosphatidylethanolamine (R04864, EC 2.3.1.40). Catalysed by acyl-[acyl-carrier-protein]-phospholipid O-acyltransferase / long-chain-fatty-acid--[acyl-carrier-protein] ligase: ADJ80_08005.
CDP-diacylglycerol => Phosphatidylglycerophosphate. CDP-diacylglycerol + sn-Glycerol 3-phosphate <=> CMP + Phosphatidylglycerophosphate (R01801, EC 2.7.8.5). Catalysed by CDP-diacylglycerol---glycerol-3-phosphate 3-phosphatidyltransferase: ADJ80_09145.
Phosphatidylglycerophosphate => Phosphatidylglycerol. Phosphatidylglycerophosphate + H2O <=> Phosphatidylglycerol + Orthophosphate (R02029, EC 3.1.3.27). Catalysed by phosphatidylglycerophosphatase A: ADJ80_07660; phosphatidylglycerophosphatase B: ADJ80_07380.
Phosphatidylglycerol => Cardiolipin. 2 Phosphatidylglycerol <=> Cardiolipin + Glycerol (R07390, EC 2.7.8.-). Catalysed by cardiolipin synthase A/B: cls (ADJ80_07880).

Other genes on the map:
ADJ80_01370: hydrolase [K01048; EC 3.1.1.5]

Compounds on the reference map, across all species:
Acyl-CoA; L-Serine; Acetaldehyde; sn-Glycerol 3-phosphate; Glycerone phosphate; Choline; Phosphatidylcholine; Ethanolamine; CDP-diacylglycerol; CDP-choline; Phosphatidylglycerol; Ethanolamine phosphate; Phosphatidylethanolamine; Phosphatidate; CDP-glycerol; CDP-ethanolamine; Choline phosphate; sn-Glycerol 1-phosphate; 1,2-Diacyl-sn-glycerol; sn-Glycero-3-phosphocholine; 1-Acyl-sn-glycerol 3-phosphate; 1-Phosphatidyl-D-myo-inositol; N-Methylethanolamine phosphate; sn-Glycero-3-phosphoethanolamine; Phosphatidyl-N-methylethanolamine; Acetylcholine; Phosphatidylserine; Acylglycerone phosphate; 1-Acylglycerophosphoinositol; L-Serine-phosphoethanolamine; Phosphatidylglycerophosphate; 2-Acyl-sn-glycerol 3-phosphate; 1-Acyl-sn-glycero-3-phosphocholine; 2-Acyl-sn-glycero-3-phosphocholine; Phosphatidyl-N-dimethylethanolamine; 1-Acyl-sn-glycero-3-phosphoethanolamine; 3-(O-Geranylgeranyl)-sn-glycerol 1-phosphate; 2,3-Bis-(O-geranylgeranyl)-sn-glycerol 1-phosphate; 2-Acyl-sn-glycero-3-phosphoethanolamine; 2-Acyl-sn-glycero-3-phosphoserine; Aminoacyl-phosphatidylglycerol; Cardiolipin; Triethanolamine; Diethanolamine; Phosphodimethylethanolamine; CDP-2,3-bis-(O-geranylgeranyl)-sn-glycerol; 1-Acyl-sn-glycero-3-phosphoserine; 1-Acyl-sn-glycero-3-phosphoglycerol; Monolysocardiolipin; Diacylglycerylhomoserine; Diacylglyceryl-N,N,N-trimethylhomoserine; 2,3-Bis-(O-geranylgeranyl)-sn-glycero-1-phospho-L-serine; 2,3-Bis-(O-phytanyl)-sn-glycerol 1-phosphate; Heptaprenylglyceryl phosphate; Heptaprenylglycerol; Diacetylheptaprenylglycerol

The pathway described above: Glycerophospholipid metabolism - Aggregatibacter aphrophilus W10433
KEGG pathway aaz00564
Class: Metabolism > Lipid metabolism

Modules complete in this genome:
Phosphatidylethanolamine (PE) biosynthesis, PA => PS => PE (M00093)

Related pathways:
Glycolysis / Gluconeogenesis; Glycine, serine and threonine metabolism; Glycerolipid metabolism; Inositol phosphate metabolism; Pyruvate metabolism
